Organism: Natronospirillum operosum. Proteins placed by automatic annotation (unreviewed entries).

Member: 6-carboxytetrahydropterin synthase (EC 4.1.2.50). Genes: E4656_14595 (A0A4Z0W475), E4656_05295 (A0A4Z0WJU1)
  7,8-dihydroneopterin 3'-triphosphate + H2O = 6-carboxy-5,6,7,8-tetrahydropterin + triphosphate + acetaldehyde + 2 H(+) [RHEA:27966]
Member: 7-carboxy-7-deazaguanine synthase (EC 4.3.99.3). Genes: queE (E4656_03695, A0A4Z0WIR0)
  6-carboxy-5,6,7,8-tetrahydropterin + H(+) = 7-carboxy-7-carbaguanine + NH4(+) [RHEA:27974]
Member: 7-cyano-7-deazaguanine synthase (EC 6.3.4.20). Genes: queC (E4656_06960, A0A4Z0WGZ8)
  7-carboxy-7-carbaguanine + NH4(+) + 2 ATP = 7-cyano-7-carbaguanine + 2 AMP + 2 diphosphate + 2 H(+) [RHEA:27982]

Pathway: 7-cyano-7-deazaguanine biosynthesis (purine metabolism) in Natronospirillum operosum.
